Organism: Coffea canephora
Source: MapMan bin assignment (PLAZA 5.0)

Genes assigned to this bin (1):
- Cc08_g03830

MapMan bin: Protein homeostasis > ubiquitin-proteasome system > 26S proteasome > 19S regulatory particle > non-ATPase components > regulatory component RPN9
Identifier: 19.2.5.2.2.8
Parent bin: Protein homeostasis > ubiquitin-proteasome system > 26S proteasome > 19S regulatory particle > non-ATPase components
